Isoprenoid biosynthesis in Eubacterium siraeum DSM 15702

Genome GCA_025150425.1 (Clostridia); 10 of 18 orthologous groups present.

- GpsA, Glycerol-3-phosphate dehydrogenase (COG0240; EC 1.1.1.94): NQ549_07730 (UWP24433.1, 330 aa)
- GldA, Glycerol dehydrogenase (COG0371; EC 1.1.1.6): NQ549_09390 (UWP26412.1, 364 aa)
- Idi, Isopentenyldiphosphate isomerase (COG1443; EC 5.3.3.2): NQ549_00570 (UWP25358.1, 173 aa)
- Dxr, 1-deoxy-D-xylulose 5-phosphate reductoisomerase (COG0743; EC 1.1.1.267): NQ549_07615 (UWP26402.1, 379 aa)
- IspA, Geranylgeranyl pyrophosphate synthase (COG0142; EC 2.5.1.10): NQ549_05140 (UWP26228.1, 302 aa)
- IspD, 2-C-methyl-D-erythritol 4-phosphate cytidylyltransferase (COG1211; EC 2.7.7.60): NQ549_00685 (UWP25381.1, 386 aa)
- IspE, 4-diphosphocytidyl-2-C-methyl-D-erythritol 2-phosphate synthase (COG1947; EC 2.7.1.148): NQ549_05055 (UWP26211.1, 291 aa)
- IspF, 2-C-methyl-D-erythritol 2,4-cyclodiphosphate synthase (COG0245; EC 4.6.1.12): NQ549_00685 (UWP25381.1, 386 aa)
- IspG, 4-hydroxy-3-methylbut-2-enyl diphosphate synthase IspG/GcpE (COG0821; EC 1.17.7.1;EC 1.17.7.3): NQ549_07605 (UWP24409.1, 351 aa)
- IspH, 4-Hydroxy-3-methylbut-2-enyl diphosphate reductase IspH (COG0761; EC 1.17.7.4): NQ549_01315 (UWP25501.1, 658 aa)
Not found in this genome: GlpA (COG0578), DAK1 (COG2376), PksG (COG3425), HMG1 (COG1257), ERG12 (COG1577), ERG8 (COG3890), MVD1 (COG3407), LldD (COG1304)
